EMBL GEMs Patulibacter medicamentivorans I11: Butanoate metabolism
Organism: Patulibacter medicamentivorans I11
5 reactions and 4 genes.
The model file names no subsystems; reactions are grouped by the subsystem or pathway that their identifiers have in BiGG, VMH, KEGG or MetaCyc, so a group may be only a fragment of its pathway.

1. 4-hydroxybutanoyl-CoA dehydratase
   4-Hydroxybutanoyl-CoA → H2O + Vinylacetyl-CoA  (cytosol)
   Genes: WP_081488532.1

2. R R  butanediol dehydrogenase, EC 1.1.1.4
   NAD+ + R R 2 3 Butanediol ⇌ H+ + NADH + R Acetoin  (cytosol)
   Genes: WP_007570074.1

3. Acetoin dehydrogenase, EC 1.1.1.303
   NAD+ + R Acetoin → H+ + NADH + Diacetyl  (cytosol)
   Genes: WP_007575370.1

4. Acetoin dehydrogenase
   NADP+ + R Acetoin → H+ + NADPH + Diacetyl  (cytosol)
   Genes: WP_007575370.1

5. HCO3 equilibration reaction, EC 4.2.1.1
   CO2 + H2O ⇌ H+ + Bicarbonate  (cytosol)
   Genes: WP_007577199.1 (can also be spontaneous)

Genes: WP_081488532.1, WP_007575370.1, WP_007570074.1, WP_007577199.1